MapMan bin: Protein biosynthesis > organelle machinery > plastidial ribosome biogenesis > large ribosomal subunit proteome > component bL21c
Species: Zea mays
Database: MapMan bin assignment (MapMan store resource 537)
Identifier: 17.6.2.2.19
Parent bin: Protein biosynthesis > organelle machinery > plastidial ribosome biogenesis > large ribosomal subunit proteome

Genes assigned to this bin (2):
- LOC100280871 (50S ribosomal protein L21, chloroplastic-like)
- LOC100285347 (50S ribosomal protein L21, chloroplastic-like)
